A KEGG organism pathway
Organism: Anaerotruncus colihominis (Prokaryotes > Bacteria > Clostridia > Anaerotruncus)
Projected from a reference pathway through KEGG orthologs, so not all of it need apply to this organism.

[Interactions and regulation (reference wiring, genes placed by orthology)]
beta-Lactam antibiotics inhibits K5I23_02020 [mrcA] and K5I23_12395 [mrdA]/K5I23_08590 [mrdA].
beta-Lactam antibiotics indirectly activates K5I23_08500 [oppA].

[Genes]
K5I23_08500: peptide ABC transporter substrate-binding protein [K15580]
K5I23_02020: transglycosylase domain-containing protein [K05366; EC 2.4.99.28, 3.4.16.4]
K5I23_12395: penicillin-binding protein 2 [K05515; EC 3.4.16.4]
K5I23_08590: penicillin-binding protein [K05515; EC 3.4.16.4]

The pathway described above: beta-Lactam resistance - Anaerotruncus colihominis
KEGG pathway acol01501
Class: Human Diseases > Drug resistance: antimicrobial
